TRNA-queuosine biosynthesis in Pseudodonghicola xiamenensis

Class: tRNA modification. Proteins placed by automatic annotation (unreviewed entries).

Member: preQ1 synthase (EC 1.7.1.13). Genes: queF (GCM10010961_34610, A0A8J3HBL6)
  7-aminomethyl-7-carbaguanine + 2 NADP(+) = 7-cyano-7-carbaguanine + 2 NADPH + 3 H(+) [RHEA:13409]
Member: tRNA-guanosine(34) preQ1 transglycosylase (EC 2.4.2.29). Genes: tgt (GCM10010961_15100, A0A8J3H567)
  7-aminomethyl-7-carbaguanine + guanosine(34) in tRNA = 7-aminomethyl-7-carbaguanosine(34) in tRNA + guanine [RHEA:24104]
Member: S-adenosylmethionine:tRNA ribosyltransferase-isomerase (EC 2.4.99.17). Genes: queA (GCM10010961_15900, A0A8J3H761)
  7-aminomethyl-7-carbaguanosine(34) in tRNA + S-adenosyl-L-methionine = epoxyqueuosine(34) in tRNA + adenine + L-methionine + 2 H(+) [RHEA:32155]
Member: epoxyqueuosine reductase (EC 1.17.99.6). Genes: queG (GCM10010961_08590, A0A8J3H5Y5)
  epoxyqueuosine(34) in tRNA + AH2 = queuosine(34) in tRNA + A + H2O [RHEA:32159]
